Coenzyme A biosynthesis in Thermomonospora curvata DSM 43183

Class: Cofactor biosynthesis. Proteins placed by automatic annotation (unreviewed entries).

Sub-pathway: CoA from (R)-pantothenate
Step 1 of 5: pantothenate kinase (EC 2.7.1.33). Genes: coaA (Tcur_4274, D1A331), coaX (Tcur_4483, D1A4D6)
  (R)-pantothenate + ATP = (R)-4'-phosphopantothenate + ADP + H(+) [RHEA:16373]
Step 3 of 5: phosphopantothenoylcysteine decarboxylase (EC 4.1.1.36); phosphopantothenate--cysteine ligase (CTP) (EC 6.3.2.5). Genes: coaBC (Tcur_3005, D1A825)
  N-[(R)-4-phosphopantothenoyl]-L-cysteine + H(+) = (R)-4'-phosphopantetheine + CO2 [RHEA:16793]
  (R)-4'-phosphopantothenate + L-cysteine + CTP = N-[(R)-4-phosphopantothenoyl]-L-cysteine + CMP + diphosphate + H(+) [RHEA:19397]
Step 4 of 5: pantetheine-phosphate adenylyltransferase (EC 2.7.7.3). Genes: coaD (Tcur_3436, D1AB31)
  (R)-4'-phosphopantetheine + ATP + H(+) = 3'-dephospho-CoA + diphosphate [RHEA:19801]
Step 5 of 5: dephospho-CoA kinase (EC 2.7.1.24). Genes: coaE (Tcur_2847, D1A6Y8)
  3'-dephospho-CoA + ATP = ADP + CoA + H(+) [RHEA:18245]
